N-acetylneuraminate metabolism in Stercorarius parasiticus

Class: Amino-sugar metabolism. Proteins placed by automatic annotation (unreviewed entries).

Member: N-acylneuraminate cytidylyltransferase (EC 2.7.7.43). Genes: Cmas (STEPAR_R08688, A0A7K9FVX2)
  an N-acylneuraminate + CTP = a CMP-N-acyl-beta-neuraminate + diphosphate [RHEA:11344]
